Organism: Ceratophyllum demersum
Source: MapMan bin assignment (PLAZA 5.0)

Genes assigned to this bin (4):
CDE04G3003, CDE02G3753, CDE05G1994, CDE06G1466

MapMan bin: Phytohormone action > auxin > perception and signal transduction > signal mediator (ARF7/ARF19)
Identifier: 11.2.2.4
Parent bin: Phytohormone action > auxin > perception and signal transduction
